# Pentose and glucuronate interconversions - Daucus carota (carrot)
KEGG pathway dcr00040
Organism: Daucus carota (carrot) (Eukaryotes > Plants > Eudicots > Parsley family)
Genes are placed on KEGG's reference pathway by orthology. The organism may not use every step.
Class: Metabolism > Carbohydrate metabolism

Pectin degradation (module M00081, complete in this genome)
1. Pectin => Pectate. Pectin + n H2O <=> n Methanol + Pectate (R02362, EC 3.1.1.11). Catalysed by pectinesterase: 108192451, 108193704, 108194547, 108195277, 108195343, 108195530, 108195608, 108196195, 108196692, 108196931, 108197000, 108197632, 108197794, 108197964, 108198812, 108198944, 108199311, 108199564, 108199981, 108200342, 108201034, 108201035, 108201156, 108201562, 108201582, 108201583, 108201585, 108202056, 108202077, 108202141, 108202297, 108204621, 108205347, 108206875, 108207846, 108208357, 108208454, 108209740, 108210976, 108211783, 108212157, 108212464, 108212866, 108212867, 108212868, 108213026, 108214847, 108215117, 108216445, 108218904, 108219599, 108219793, 108219802, 108219809, 108219818, 108220333, 108222117, 108222122, 108222961, 108223125, 108223684, 108225443, 108225444, 108225554, 108226035, 108226712, 108226789, 108226967, 108227157, 108227242, 108227732.
2. Pectate => Digalacturonate. Pectate + H2O <=> Digalacturonate + Pectate (R02360, EC 3.2.1.15). Catalysed by polygalacturonase: 108193183, 108194526, 108194527, 108194528, 108195019, 108195546, 108195614, 108198398, 108198877, 108198948, 108199130, 108200394, 108201716, 108201717, 108201719, 108202010, 108208322, 108213411, 108218429, 108218514, 108222189, 108226234.
3. Digalacturonate => D-Galacturonate. Digalacturonate + H2O <=> 2 D-Galacturonate (R07413, EC 3.2.1.67). Catalysed by galacturan 1,4-alpha-galacturonidase: 108194356, 108194384, 108195448, 108196208, 108199081, 108201203, 108207604, 108207605, 108207833, 108208538, 108212197, 108212198, 108221160, 108221286, 108222542, 108224493, 108226356, 108226374, 108227679.

UDP-GlcA biosynthesis, myo-inositol => GlcA => UDP-GlcA (module M00994, complete in this genome)
1. myo-Inositol => D-Glucuronate. myo-Inositol + Oxygen <=> D-Glucuronate + H2O (R01184, EC 1.13.99.1). Catalysed by inositol oxygenase: 108210027, 108213039.
2. D-Glucuronate <=> D-Glucuronate 1-phosphate. ATP + D-Glucuronate <=> ADP + D-Glucuronate 1-phosphate (R01476, EC 2.7.1.43). Catalysed by glucuronokinase: 108225231.
3. D-Glucuronate 1-phosphate <=> UDP-glucuronate. UTP + D-Glucuronate 1-phosphate <=> Diphosphate + UDP-glucuronate (R01381, EC 2.7.7.64). Catalysed by UDP-sugar pyrophosphorylase: 108204601.

Further reactions
- UDP-glucose <=> UDP-glucuronate. UDP-glucose + H2O + 2 NAD+ <=> UDP-glucuronate + 2 NADH + 2 H+ (R00286, EC 1.1.1.22). Catalysed by UDPglucose 6-dehydrogenase: 108193580, 108195155, 108199999, 108215188.
- D-Glucuronate <=> L-Gulonate. L-Gulonate + NADP+ <=> D-Glucuronate + NADPH + H+ (R01481, EC 1.1.1.2). Catalysed by alcohol dehydrogenase (NADP+): 108196455, 108196999, 108197733, 108199897, 108222477.
- Xylitol <=> D-Xylulose. Xylitol + NAD+ <=> D-Xylulose + NADH + H+ (R01896, EC 1.1.1.14). Catalysed by L-iditol 2-dehydrogenase: 108222781, 108223323.
- D-Xylulose <=> D-Xylulose 5-phosphate. ATP + D-Xylulose <=> ADP + D-Xylulose 5-phosphate (R01639, EC 2.7.1.17). Catalysed by xylulokinase: 108193016, 108210574.
- D-Glucose 1-phosphate => UDP-glucose. UTP + D-Glucose 1-phosphate <=> Diphosphate + UDP-glucose (R00289, EC 2.7.7.64, 2.7.7.9). Catalysed by UTP--glucose-1-phosphate uridylyltransferase: 108202942, 108204217, 108219069; UDP-sugar pyrophosphorylase: 108204601.
- D-Xylose <=> D-Xylulose (R01432, EC 5.3.1.5). Catalysed by xylose isomerase: 108222893.
- Pectate => D-Galacturonate. Pectate + H2O <=> D-Galacturonate + Pectate (R01982, EC 3.2.1.15, 3.2.1.67). Catalysed by polygalacturonase: 108193183, 108194526, 108194527, 108194528, 108195019, 108195546, 108195614, 108198398, 108198877, 108198948, 108199130, 108200394, 108201716, 108201717, 108201719, 108202010, 108208322, 108213411, 108218429, 108218514, 108222189, 108226234; galacturan 1,4-alpha-galacturonidase: 108194356, 108194384, 108195448, 108196208, 108199081, 108201203, 108207604, 108207605, 108207833, 108208538, 108212197, 108212198, 108221160, 108221286, 108222542, 108224493, 108226356, 108226374, 108227679.
- Pectate => 4-(4-Deoxy-alpha-D-gluc-4-enuronosyl)-D-galacturonate. Pectate <=> 4-(4-Deoxy-alpha-D-gluc-4-enuronosyl)-D-galacturonate + Pectate (R02361, EC 4.2.2.2). Catalysed by pectate lyase: 108192276, 108193434, 108193797, 108193946, 108195275, 108195342, 108198420, 108199393, 108199856, 108202189, 108202648, 108203122, 108204310, 108205806, 108206504, 108207823, 108208160, 108210149, 108210949, 108213710, 108215561, 108217183, 108219444, 108219740, 108221353, 108222514, 108223274, 108223466, 108223751, 108224278, 108224700, 108227202, 135147374.
- D-Ribulose 5-phosphate <=> D-Xylulose 5-phosphate (R01529, EC 5.1.3.1). Catalysed by ribulose-phosphate 3-epimerase: 108223300, 108227354.
- D-Ribulose <=> D-Ribulose 5-phosphate. ATP + D-Ribulose <=> ADP + D-Ribulose 5-phosphate (R01526, EC 2.7.1.47). Catalysed by D-ribulokinase: 108227384; D-ribulokinase: 108227744.

Modules complete in this genome
- Pectin degradation (M00081)
- UDP-GlcA biosynthesis, myo-inositol => GlcA => UDP-GlcA (M00994)
